# beta-Alanine metabolism - Neisseria bacilliformis
KEGG pathway nbc00410
Organism: Neisseria bacilliformis (Prokaryotes > Bacteria > Betaproteobacteria > Neisseria)
Derived from the reference map by orthology, which does not show that the pathway is active here.
Class: Metabolism > Metabolism of other amino acids

[Reactions]
beta-Alanine => Pantothenate. ATP + (R)-Pantoate + beta-Alanine <=> AMP + Diphosphate + Pantothenate (R02473, EC 6.3.2.1). Catalysed by pantoate--beta-alanine ligase: H3L91_07210.
L-Aspartate => beta-Alanine. L-Aspartate <=> beta-Alanine + CO2 (R00489, EC 4.1.1.11). Catalysed by aspartate 1-decarboxylase: H3L91_04810.
3-Aminopropanal => beta-Alanine. 3-Aminopropanal + NAD+ + H2O <=> beta-Alanine + NADH + H+ (R00904, EC 1.2.1.3). Catalysed by aldehyde dehydrogenase (NAD+): H3L91_05465.
4-Aminobutyraldehyde => 4-Aminobutanoate. 4-Aminobutyraldehyde + NAD+ + H2O <=> 4-Aminobutanoate + NADH + H+ (R02549, EC 1.2.1.3). Catalysed by aldehyde dehydrogenase (NAD+): H3L91_05465.
